Translation factors in Thermobacillus composti KWC4

Genome GCF_000227705.2 (Bacilli); 11 of 21 orthologous groups present.

- TufA, Translation elongation factor EF-Tu, a GTPase (COG0050): THECO_RS01335 (WP_015253285.1, 397 aa)
- Pth, Peptidyl-tRNA hydrolase (COG0193; EC 3.1.1.29): THECO_RS18075 (WP_015256459.1, 186 aa)
- PrfA, Protein chain release factor RF1 (COG0216): THECO_RS18920 (WP_041854679.1, 359 aa)
- Efp, Translation elongation factor P (EF-P)/translation initiation factor 5A (eIF-5A) (COG0231): THECO_RS09695 (WP_015254859.1, 185 aa)
- Tsf, Translation elongation factor EF-Ts (COG0264): THECO_RS10080 (WP_015254937.1, 216 aa)
- InfC, Translation initiation factor IF-3 (COG0290): THECO_RS04880 (WP_041854185.1, 167 aa)
- InfA, Translation initiation factor IF-1 (COG0361): THECO_RS01475 (WP_015253312.1, 71 aa)
- FusA, Translation elongation factor EF-G, a GTPase (COG0480): THECO_RS01330 (WP_015253284.1, 694 aa)
- InfB, Translation initiation factor IF-2, a GTPase (COG0532): THECO_RS10015 (WP_015254924.1, 869 aa)
- PrfB, Protein chain release factor PrfB (COG1186): THECO_RS00855 (WP_015253189.1, 369 aa)
- PrfC, Peptide chain release factor RF-3 (COG4108): THECO_RS03225 (WP_015253637.1, 528 aa)
Not found in this genome: SUI1 (COG0023), SUI2 (COG1093), GCD2 (COG1184), eRF1 (COG1503), GCD7 (COG1601), TIF6 (COG1976), EFB1 (COG2092), SelB (COG3276), TEF1 (COG5256), GCD11 (COG5257)
